A KEGG organism pathway
Organism: Dictyoglomus turgidum (Prokaryotes > Bacteria > Dictyoglomota > Dictyoglomus)
Derived from the reference map by orthology, which does not show that the pathway is active here.

[Reaction sequence 1]
Step 1: D-Fructose 6-phosphate + D-Glyceraldehyde 3-phosphate <=> D-Erythrose 4-phosphate + D-Xylulose 5-phosphate (R01067, EC 2.2.1.1). Catalysed by transketolase: Dtur_0183.
Step 2: D-Erythrose 4-phosphate + D-Fructose 6-phosphate <=> Sedoheptulose 7-phosphate + D-Glyceraldehyde 3-phosphate. Sedoheptulose 7-phosphate + D-Glyceraldehyde 3-phosphate <=> D-Erythrose 4-phosphate + D-Fructose 6-phosphate (R08575, EC 2.2.1.2). Catalysed by transaldolase: Dtur_0485.
Step 3: Sedoheptulose 7-phosphate + D-Glyceraldehyde 3-phosphate <=> D-Ribose 5-phosphate + D-Xylulose 5-phosphate (R01641, EC 2.2.1.1). Catalysed by transketolase: Dtur_0183.
Step 4: D-Xylulose 5-phosphate <=> D-Ribulose 5-phosphate. D-Ribulose 5-phosphate <=> D-Xylulose 5-phosphate (R01529, EC 5.1.3.1). Catalysed by ribulose-phosphate 3-epimerase: Dtur_1434.
Step 5: D-Ribulose 5-phosphate <=> D-Ribose 5-phosphate. D-Ribose 5-phosphate <=> D-Ribulose 5-phosphate (R01056, EC 5.3.1.6). Catalysed by ribose 5-phosphate isomerase B: Dtur_0809.

[Reaction sequence 2 (genes listed for only part of it)]
Step 1: beta-D-Glucose 6-phosphate => D-Glucono-1,5-lactone 6-phosphate. beta-D-Glucose 6-phosphate + NADP+ <=> D-Glucono-1,5-lactone 6-phosphate + NADPH + H+ (R02736, EC 1.1.1.363, 1.1.1.49). Catalysed by glucose-6-phosphate 1-dehydrogenase: Dtur_0054. Alternatively: beta-D-Glucose 6-phosphate + NAD+ <=> D-Glucono-1,5-lactone 6-phosphate + NADH + H+ (R10907, EC 1.1.1.363). Catalysed by glucose-6-phosphate 1-dehydrogenase: Dtur_0054.
Step 2: D-Glucono-1,5-lactone 6-phosphate => 6-Phospho-D-gluconate. Reaction R02035. No gene is listed for this step.
Step 3: 6-Phospho-D-gluconate => D-Ribulose 5-phosphate. 6-Phospho-D-gluconate + NADP+ <=> D-Ribulose 5-phosphate + CO2 + NADPH + H+ (R01528, EC 1.1.1.44). Catalysed by 6-phosphogluconate dehydrogenase: Dtur_0197. Alternatively: 6-Phospho-D-gluconate + NAD+ <=> D-Ribulose 5-phosphate + CO2 + NADH + H+ (R10221, EC 1.1.1.343). Catalysed by 6-phosphogluconate dehydrogenase: Dtur_0197.
Step 4: D-Ribulose 5-phosphate <=> D-Xylulose 5-phosphate. Reaction R01529 (Dtur_1434), as in step 4 of reaction sequence 1.
Step 5: From the product of step 3: D-Ribulose 5-phosphate <=> D-Ribose 5-phosphate. Reaction R01056 (Dtur_0809), as in step 5 of reaction sequence 1.
Step 6: D-Ribose 5-phosphate + D-Xylulose 5-phosphate <=> Sedoheptulose 7-phosphate + D-Glyceraldehyde 3-phosphate. Reaction R01641 (Dtur_0183), as in step 3 of reaction sequence 1.
Step 7: Sedoheptulose 7-phosphate + D-Glyceraldehyde 3-phosphate <=> D-Erythrose 4-phosphate + D-Fructose 6-phosphate. Reaction R08575 (Dtur_0485), as in step 2 of reaction sequence 1.
Step 8: D-Erythrose 4-phosphate + D-Xylulose 5-phosphate <=> D-Fructose 6-phosphate + D-Glyceraldehyde 3-phosphate. Reaction R01067 (Dtur_0183), as in step 1 of reaction sequence 1.
Step 9: D-Fructose 6-phosphate <=> alpha-D-Glucose 6-phosphate. alpha-D-Glucose 6-phosphate <=> D-Fructose 6-phosphate (R13199, EC 5.3.1.9). Catalysed by glucose/mannose-6-phosphate isomerase: Dtur_1271.
Step 10: alpha-D-Glucose 6-phosphate <=> beta-D-Glucose 6-phosphate (R02739, EC 5.3.1.9). Catalysed by glucose/mannose-6-phosphate isomerase: Dtur_1271.

[Reaction sequence 3 (genes listed for only part of it)]
Step 1: D-Ribulose 5-phosphate + Formaldehyde <=> D-arabino-Hex-3-ulose 6-phosphate. Reaction R05338. No gene is listed for this step.
Step 2: D-arabino-Hex-3-ulose 6-phosphate <=> D-Fructose 6-phosphate. Reaction R05339. No gene is listed for this step.
Step 3: D-Fructose 6-phosphate => D-Fructose 1,6-bisphosphate. ATP + D-Fructose 6-phosphate <=> ADP + D-Fructose 1,6-bisphosphate (R00756, EC 2.7.1.11). Catalysed by 6-phosphofructokinase 1: Dtur_1388; ATP-dependent phosphofructokinase / diphosphate-dependent phosphofructokinase: Dtur_1385.
Step 4: D-Fructose 1,6-bisphosphate <=> D-Glyceraldehyde 3-phosphate. D-Fructose 1,6-bisphosphate <=> Glycerone phosphate + D-Glyceraldehyde 3-phosphate (R01068, EC 4.1.2.13). Catalysed by fructose-bisphosphate aldolase, class II: Dtur_0035.

[Further reactions]
2-Dehydro-3-deoxy-6-phospho-D-gluconate <=> D-Glyceraldehyde 3-phosphate + Pyruvate (R05605, EC 4.1.2.14). Catalysed by 2-dehydro-3-deoxyphosphogluconate aldolase / (4S)-4-hydroxy-2-oxoglutarate aldolase: Dtur_0647.
D-Ribose 5-phosphate <=> 5-Phospho-alpha-D-ribose 1-diphosphate. ATP + D-Ribose 5-phosphate <=> AMP + 5-Phospho-alpha-D-ribose 1-diphosphate (R01049, EC 2.7.6.1). Catalysed by ribose-phosphate pyrophosphokinase: Dtur_0783.
2-Dehydro-3-deoxy-D-gluconate => 2-Dehydro-3-deoxy-6-phospho-D-gluconate. ATP + 2-Dehydro-3-deoxy-D-gluconate <=> ADP + 2-Dehydro-3-deoxy-6-phospho-D-gluconate (R01541, EC 2.7.1.45). Catalysed by 2-dehydro-3-deoxygluconokinase: Dtur_0442.
D-Xylulose 5-phosphate => D-Glyceraldehyde 3-phosphate. D-Xylulose 5-phosphate + Orthophosphate <=> Acetyl phosphate + D-Glyceraldehyde 3-phosphate + H2O (R01621, EC 4.1.2.9). Catalysed by xylulose-5-phosphate/fructose-6-phosphate phosphoketolase: Dtur_0362.
D-Fructose 6-phosphate <=> D-Fructose 1,6-bisphosphate. Diphosphate + D-Fructose 6-phosphate <=> Orthophosphate + D-Fructose 1,6-bisphosphate (R00764, EC 2.7.1.90). Catalysed by ATP-dependent phosphofructokinase / diphosphate-dependent phosphofructokinase: Dtur_1385.
alpha-D-Glucose 6-phosphate <=> beta-D-Fructose 6-phosphate (R02740, EC 5.3.1.9). Catalysed by glucose/mannose-6-phosphate isomerase: Dtur_1271.
D-Gluconic acid => 6-Phospho-D-gluconate. ATP + D-Gluconic acid <=> ADP + 6-Phospho-D-gluconate (R01737, EC 2.7.1.12). Catalysed by gluconokinase: Dtur_0196.
alpha-D-Ribose 1-phosphate <=> D-Ribose 5-phosphate (R01057, EC 5.4.2.2, 5.4.2.7). Catalysed by phosphopentomutase: Dtur_1472; phosphomannomutase / phosphoglucomutase: Dtur_0067.
2-Deoxy-D-ribose 1-phosphate <=> 2-Deoxy-D-ribose 5-phosphate (R02749, EC 5.4.2.7). Catalysed by phosphopentomutase: Dtur_1472.
2-Deoxy-D-ribose 5-phosphate <=> D-Glyceraldehyde 3-phosphate. 2-Deoxy-D-ribose 5-phosphate <=> D-Glyceraldehyde 3-phosphate + Acetaldehyde (R01066, EC 4.1.2.4). Catalysed by deoxyribose-phosphate aldolase: Dtur_1322.

[Compounds on the reference map, across all species]
Pyruvate; D-Glucose; D-Fructose 6-phosphate; D-Ribose 5-phosphate; D-Glyceraldehyde 3-phosphate; 5-Phospho-alpha-D-ribose 1-diphosphate; D-Ribose; 3-Phospho-D-glycerate; D-Glucono-1,5-lactone; D-Ribulose 5-phosphate; 2-Dehydro-3-deoxy-D-gluconate; beta-D-Glucose; D-Xylulose 5-phosphate; D-Gluconic acid; D-Glycerate; D-Erythrose 4-phosphate; 6-Phospho-D-gluconate; D-Fructose 1,6-bisphosphate; D-Glyceraldehyde; alpha-D-Ribose 1-phosphate; 2-Phospho-D-glycerate; alpha-D-Glucose 6-phosphate; 2-Deoxy-D-ribose 1-phosphate; 2-Deoxy-D-ribose 5-phosphate; D-Ribose 1,5-bisphosphate; beta-D-Glucose 6-phosphate; D-Ribulose 1,5-bisphosphate; 6-Phospho-2-dehydro-D-gluconate; D-Glucono-1,5-lactone 6-phosphate; Deoxyribose; Sedoheptulose; 2-Amino-2-deoxy-D-gluconate; 2-Dehydro-3-deoxy-6-phospho-D-gluconate; Sedoheptulose 7-phosphate; D-arabino-Hex-3-ulose 6-phosphate; 2-Keto-D-gluconic acid; D-Glucosaminate-6-phosphate

This pathway is Pentose phosphate pathway - Dictyoglomus turgidum.
KEGG pathway dtu00030
Class: Metabolism > Carbohydrate metabolism

The pentose phosphate pathway is a process of glucose turnover that produces NADPH as reducing equivalents and pentoses as essential parts of nucleotides. There are two different phases in the pathway. One is irreversible oxidative phase in which glucose-6P is converted to ribulose-5P by oxidative decarboxylation, and NADPH is generated. The other is reversible non-oxidative phase in which phosphorylated sugars are interconverted to generate xylulose-5P, ribulose-5P, and ribose-5P. Phosphoribosyl pyrophosphate (PRPP) formed from ribose-5P is an activated compound used in the biosynthesis of histidine and purine/pyrimidine nucleotides. This pathway map also shows the Entner-Doudoroff pathway where 6-P-gluconate is dehydrated and then cleaved into pyruvate and glyceraldehyde-3P.

[Modules complete in this genome]
PRPP biosynthesis, ribose-5P => PRPP (M00005)
Pentose phosphate pathway, non-oxidative phase, fructose-6P => ribose-5P (M00007)

[Related pathways]
Glycolysis / Gluconeogenesis; Pentose and glucuronate interconversions; Galactose metabolism; Purine metabolism; Pyrimidine metabolism; Histidine metabolism; Glyoxylate and dicarboxylate metabolism; Vitamin B6 metabolism
